Organism: Chimaeribacter californicus. Proteins placed by automatic annotation (unreviewed entries).

Sub-pathway: prephenate from chorismate
Step 1 of 1: chorismate mutase (EC 5.4.99.5); prephenate dehydrogenase (EC 1.3.1.12). Genes: tyrA (CYR55_03010, A0A2N5EEF4)
  chorismate = prephenate [RHEA:13897]
  prephenate + NAD(+) = 3-(4-hydroxyphenyl)pyruvate + CO2 + NADH [RHEA:13869]
Step 1 of 1: chorismate mutase (EC 5.4.99.5); prephenate dehydratase (EC 4.2.1.51). Genes: pheA (CYR55_03005, A0A2N5EEI2)
  chorismate = prephenate [RHEA:13897]
  prephenate + H(+) = 3-phenylpyruvate + CO2 + H2O [RHEA:21648]

Not placed at a step:
Other members. Genes: CYR55_06950 (A0A2N5EBT8)

Pathway: prephenate biosynthesis (metabolic intermediate biosynthesis) in Chimaeribacter californicus.
